# Carbon fixation pathways in prokaryotes - Salinigranum rubrum
KEGG pathway srub00720
Organism: Salinigranum rubrum (Prokaryotes > Archaea > Methanobacteriota > Salinigranum)
Genes are placed on KEGG's reference pathway by orthology. The organism may not use every step.
Class: Metabolism > Energy metabolism

Carbon fixation is an important pathway for autotrophs living in various environments. Plants and cyanobacteria fix CO2 as organic compounds using solar energy mainly by the reductive pentose phosphate cycle (also called Calvin cycle, Calvin-Benson cycle, or Calvin-Benson-Bassham cycle). There are, at least, five additional carbon fixation pathways known to exist in autotrophic bacteria and archaea, which differ in reducing compounds, energy source, and oxygen sensitivity of enzymes. (i) The reductive citric acid cycle (Arnon-Buchanan cycle) is found in microaerophiles and anaerobes, such as green sulfur bacteria. In one complete turn of this cycle, four molecules of CO2 are fixed by the enzymes that are sensitive to oxygen, resulting in the production of one molecule of oxaloacetate, which is itself an intermediate of the cycle. (ii) The reductive acetyl-CoA pathway (Wood-Ljungdahl pathway) is found in strictly anaerobic bacteria and archaea (Proteobacteria, Planctomycetes, Spirochaetes, and Euryarchaeota), some of which are methane-forming. A bifunctional enzyme, carbon monoxide dehydrogenase/acetyl-CoA synthase, catalyzes the reactions from CO2 to CO and from CO2 to a methyl group, and then to generate acetyl-CoA. (iii) The 3-hydroxypropionate bicycle is found in some green non-sulphur bacteria of the family Chloroflexaceae. In one complete turn of this bicycle, three molecules of bicarbonate are converted into one molecule of pyruvate. In addition, this bicycle provides the secondary benefit of useful intermediates for biosynthesis: acetyl-CoA, glyoxylate, and succinyl-CoA. (iv) The hydroxypropionate-hydroxybutyrate cycle is found in aerobic Crenarchaeota, Acidianus, Metallosphaera, and Sulfolobales. Some of the intermediates and the carboxylation reactions are the same as in the 3-hydroxypropionate bicycle. One complete turn of this cycle generates two molecules of acetyl-CoA, one of which is reutilized in the the cycle and the other is removed for cell material biosynthesis. (v) The dicarboxylate-hydroxybutyrate cycle was named after its intermediates: succinate (a kind of dicarboxylate) and hydroxybutyrate. This cycle has been found only in Ignicoccus hospitals, a strictly anaerobic hyperthermophilic archaea. Recent genome study suggests that this cycle may exist in Desulfurococcales (to which Ignicoccus belongs) and Thermoproteales (a taxon close to the origin of archaea). The first half of the cycle, from acetyl-CoA to succinate-CoA, corresponds to the reductive citric acid cycle and the latter half of the cycle, from succinate-CoA to two molecules of acetyl-CoA, corresponds to the hydroxypropionate-hydroxybutyrate cycle.

Reductive citrate cycle (Arnon-Buchanan cycle) (module M00173, partly present):
1. Acetyl-CoA => Pyruvate. 2 Reduced ferredoxin + Acetyl-CoA + CO2 + 2 H+ <=> 2 Oxidized ferredoxin + Pyruvate + CoA (R01196, EC 1.2.7.1, 1.2.7.11). Catalysed by pyruvate ferredoxin oxidoreductase alpha subunit: C2R22_08315; pyruvate ferredoxin oxidoreductase beta subunit: C2R22_08310; 2-oxoglutarate/2-oxoacid ferredoxin oxidoreductase subunit alpha: C2R22_05470.
2. Pyruvate => Phosphoenolpyruvate. ATP + Pyruvate + H2O <=> AMP + Phosphoenolpyruvate + Orthophosphate (R00199, EC 2.7.9.2). Catalysed by pyruvate, water dikinase: C2R22_05310.
3. Phosphoenolpyruvate => Oxaloacetate. Orthophosphate + Oxaloacetate <=> H2O + Phosphoenolpyruvate + CO2 (R00345, EC 4.1.1.31). Catalysed by phosphoenolpyruvate carboxylase: C2R22_16145.
4. Oxaloacetate => (S)-Malate. (S)-Malate + NAD+ <=> Oxaloacetate + NADH + H+ (R00342, EC 1.1.1.37). Catalysed by malate dehydrogenase: C2R22_20215.
5. (S)-Malate <=> Fumarate. (S)-Malate <=> Fumarate + H2O (R01082, EC 4.2.1.2). Catalysed by fumarate hydratase, class II: aspA (C2R22_11145).
6. Fumarate <=> Succinate. Quinone + Succinate <=> Hydroquinone + Fumarate (R02164, EC 1.3.5.1). Catalysed by succinate dehydrogenase flavoprotein subunit: C2R22_11620; succinate dehydrogenase iron-sulfur subunit: C2R22_11625; succinate dehydrogenase cytochrome b subunit: sdhC (C2R22_11635); succinate dehydrogenase membrane anchor subunit: C2R22_11630.
7. Succinate => Succinyl-CoA. ATP + Succinate + CoA <=> ADP + Orthophosphate + Succinyl-CoA (R00405, EC 6.2.1.5). Catalysed by succinyl-CoA synthetase alpha subunit: C2R22_12815; succinyl-CoA synthetase beta subunit: C2R22_12810.
8. Succinyl-CoA => 2-Oxoglutarate. 2 Reduced ferredoxin + Succinyl-CoA + CO2 + 2 H+ <=> 2 Oxidized ferredoxin + 2-Oxoglutarate + CoA (R01197, EC 1.2.7.11, 1.2.7.3). Catalysed by 2-oxoglutarate/2-oxoacid ferredoxin oxidoreductase subunit alpha: C2R22_05470.
9. 2-Oxoglutarate => Isocitrate. Isocitrate + NADP+ <=> 2-Oxoglutarate + CO2 + NADPH + H+ (R00267, EC 1.1.1.42). Catalysed by isocitrate dehydrogenase: C2R22_15985.
10. Isocitrate => cis-Aconitate. Isocitrate <=> cis-Aconitate + H2O (R01900, EC 4.2.1.3). Catalysed by aconitate hydratase: acnA (C2R22_23350), acnA (C2R22_22905).
11. cis-Aconitate => Citrate. Citrate <=> cis-Aconitate + H2O (R01325, EC 4.2.1.3). Catalysed by aconitate hydratase: acnA.
12. Citrate => (3S)-Citryl-CoA. Reaction R01322. No gene is listed for this step.
13. (3S)-Citryl-CoA => Oxaloacetate + Acetyl-CoA. Reaction R00354. No gene is listed for this step.

Dicarboxylate-hydroxybutyrate cycle (module M00374, partly present):
1. Acetyl-CoA => Pyruvate. Reaction R01196 (C2R22_08315, C2R22_08310, C2R22_05470), as in step 1 of module M00173.
2. Pyruvate => Phosphoenolpyruvate. Reaction R00199 (C2R22_05310), as in step 2 of module M00173.
3. Phosphoenolpyruvate => Oxaloacetate. Reaction R00345 (C2R22_16145), as in step 3 of module M00173.
4. Oxaloacetate => (S)-Malate. Reaction R00342 (C2R22_20215), as in step 4 of module M00173.
5. (S)-Malate <=> Fumarate. Reaction R01082 (aspA), as in step 5 of module M00173.
6. Fumarate <=> Succinate. Reaction R02164 (C2R22_11620, C2R22_11625, sdhC, C2R22_11630), as in step 6 of module M00173.
7. Succinate => Succinyl-CoA. Reaction R00405 (C2R22_12815, C2R22_12810), as in step 7 of module M00173.
8. Succinyl-CoA => Succinate semialdehyde. Reaction R09280. No gene is listed for this step.
9. Succinate semialdehyde => 4-Hydroxybutanoic acid. Reaction R09281. No gene is listed for this step.
10. 4-Hydroxybutanoic acid => 4-Hydroxybutyryl-CoA. Reaction R09279. No gene is listed for this step.
11. 4-Hydroxybutyryl-CoA => Crotonoyl-CoA. Reaction R10782. No gene is listed for this step.
12. Crotonoyl-CoA => (S)-3-Hydroxybutanoyl-CoA. (S)-3-Hydroxybutanoyl-CoA <=> Crotonoyl-CoA + H2O (R03026, EC 4.2.1.17). Catalysed by enoyl-CoA hydratase / 3-hydroxyacyl-CoA dehydrogenase: C2R22_11655.
13. (S)-3-Hydroxybutanoyl-CoA => Acetoacetyl-CoA. (S)-3-Hydroxybutanoyl-CoA + NAD+ <=> Acetoacetyl-CoA + NADH + H+ (R01975, EC 1.1.1.35). Catalysed by enoyl-CoA hydratase / 3-hydroxyacyl-CoA dehydrogenase: C2R22_11655.
14. Acetoacetyl-CoA => Acetyl-CoA. 2 Acetyl-CoA <=> CoA + Acetoacetyl-CoA (R00238, EC 2.3.1.9). Catalysed by acetyl-CoA C-acetyltransferase: C2R22_05130, C2R22_08185, C2R22_10535.

Further reactions:
Acetyl-CoA => Malonyl-CoA. ATP + Acetyl-CoA + HCO3- <=> ADP + Orthophosphate + Malonyl-CoA (R00742, EC 6.4.1.2). Catalysed by acetyl-CoA carboxylase biotin carboxyl carrier protein: C2R22_09920.
(S)-Methylmalonyl-CoA => (R)-Methylmalonyl-CoA. (R)-Methylmalonyl-CoA <=> (S)-Methylmalonyl-CoA (R02765, EC 5.1.99.1). Catalysed by methylmalonyl-CoA/ethylmalonyl-CoA epimerase: mce (C2R22_08700).
(R)-Methylmalonyl-CoA <=> Succinyl-CoA (R00833, EC 5.4.99.2). Catalysed by methylmalonyl-CoA mutase, N-terminal domain: C2R22_05485, C2R22_08695; methylmalonyl-CoA mutase, C-terminal domain: C2R22_05190.
10-Formyltetrahydrofolate => 5,10-Methenyltetrahydrofolate. 5,10-Methenyltetrahydrofolate + H2O <=> 10-Formyltetrahydrofolate + H+ (R01655, EC 3.5.4.9). Catalysed by methylenetetrahydrofolate dehydrogenase (NADP+) / methenyltetrahydrofolate cyclohydrolase: C2R22_12620.
5,10-Methenyltetrahydrofolate => 5,10-Methylenetetrahydrofolate. 5,10-Methylenetetrahydrofolate + NADP+ <=> 5,10-Methenyltetrahydrofolate + NADPH (R01220, EC 1.5.1.5). Catalysed by methylenetetrahydrofolate dehydrogenase (NADP+) / methenyltetrahydrofolate cyclohydrolase: C2R22_12620.
Acetate => Acetyl-CoA. ATP + Acetate + CoA <=> AMP + Diphosphate + Acetyl-CoA (R00235, EC 6.2.1.1). Catalysed by acetyl-CoA synthetase: C2R22_04315, acs (C2R22_05490), C2R22_09755.

Compounds on the reference map, across all species:
CO2; Pyruvate; Acetyl-CoA; 2-Oxoglutarate; Acetate; Oxaloacetate; Succinate; Glyoxylate; Formate; Phosphoenolpyruvate; Malonyl-CoA; Succinyl-CoA; Propanoyl-CoA; Tetrahydrofolate; Fumarate; 5,10-Methylenetetrahydrofolate; (S)-Malate; Citrate; 3-Oxopropanoate; Acetyl phosphate; Succinate semialdehyde; 10-Formyltetrahydrofolate; CO; HCO3-; Isocitrate; Acetoacetyl-CoA; cis-Aconitate; 5-Methyltetrahydrofolate; 5,10-Methenyltetrahydrofolate; (3S)-Citryl-CoA; (S)-Methylmalonyl-CoA; Crotonoyl-CoA; Propenoyl-CoA; 4-Hydroxybutanoic acid; (3S)-Citramalyl-CoA; 3-Hydroxypropanoate; (S)-3-Hydroxybutanoyl-CoA; (R)-Methylmalonyl-CoA; L-Malyl-CoA; 3-Hydroxypropionyl-CoA; L-erythro-3-Methylmalyl-CoA; 2-Methylfumaryl-CoA; 4-Hydroxybutyryl-CoA; 3-Methylfumaryl-CoA

Related pathways:
Carbon fixation by Calvin cycle
